MapMan bin: RNA processing > mRNA silencing > miRNA pathway > miRNA uridylation and cytidylation > uridylyltransferase (URT1)
Species: Physcomitrium patens
Database: MapMan bin assignment (PLAZA 5.0)
Identifier: 16.9.2.9.2
Parent bin: RNA processing > mRNA silencing > miRNA pathway > miRNA uridylation and cytidylation

Genes assigned to this bin (1):
- LOC112274404 (uncharacterized LOC112274404)
